# RNA biosynthesis > RNA polymerase I-dependent transcription > TFIf basal transcription factor heterodimer

Organism: Malus domestica
Source: MapMan bin assignment (PLAZA 5.0)

RNA biosynthesis > RNA polymerase I-dependent transcription > TFIf basal transcription factor heterodimer > small subunit (2):
- MD16G1142000
- MD13G1131700

RNA biosynthesis > RNA polymerase I-dependent transcription > TFIf basal transcription factor heterodimer > large subunit (2):
- MD09G1187900
- MD17G1172300

Identifier: 15.2.5
Parent bin: RNA biosynthesis > RNA polymerase I-dependent transcription
Child terms with annotated genes: RNA biosynthesis > RNA polymerase I-dependent transcription > TFIf basal transcription factor heterodimer > small subunit (2); RNA biosynthesis > RNA polymerase I-dependent transcription > TFIf basal transcription factor heterodimer > large subunit (2)
